Organism: Oryza brachyantha

Inferred computationally, by protein orthology, from the curated rice pathway; names of forms and residue numbers follow that pathway's proteins.

Steps, following the curated links (steps without a link are placed after those that make their inputs):

Reaction 1: 2-dehydro-3-deoxyphosphoheptonate aldolase
Inputs: D-erythrose-4-phosphate + H2O + PEP
Outputs: 3-deoxy-D-arabino-heptulosonate-7-phosphate + Pi
Location: plastid stroma
Catalysed by: 3-deoxy-7-phosphoheptulonate synthase, 3-deoxy-7-phosphoheptulonate synthase activity (EC 2.5.1.54)
Where:
  PEP = phosphonatoenolpyruvate
  3-deoxy-D-arabino-heptulosonate-7-phosphate = 7-phospho-2-dehydro-3-deoxy-D-arabino-heptonic acid
  3-deoxy-7-phosphoheptulonate synthase = any of OB03G29160, OB10G25920, OB08G25650, OB07G28130
Followed by: step 2

Reaction 2: 3-dehydroquinate synthase
Inputs: 3-deoxy-D-arabino-heptulosonate-7-phosphate
Outputs: 3DHQ + Pi
Location: plastid stroma
Catalysed by: OB09G24480, 3-dehydroquinate synthase activity (EC 4.2.3.4)
Where:
  3DHQ = 3-dehydroquinate
Followed by: step 3

Reaction 3: 3-dehydroquinate dehydratase
Inputs: 3DHQ
Outputs: 3-dehydro-shikimate + H2O
Location: plastid stroma
Catalysed by: OB01G25690, 3-dehydroquinate dehydratase activity (EC 4.2.1.10)
Where:
  3-dehydro-shikimate = 3-dehydroshikimic acid
Followed by: step 4

Reaction 4: Shikimate 5-dehydrogenase
Inputs: 3-dehydro-shikimate + NADPH
Outputs: SKM + NADP+
Location: plastid stroma
Catalysed by: OB01G25690, shikimate 3-dehydrogenase (NADP+) activity (EC 1.1.1.25)
Where:
  SKM = shikimic acid
Followed by: step 5

Reaction 5: shikimate-kinase
Inputs: SKM + ATP
Outputs: SKMP + ADP
Location: plastid stroma
Catalysed by: Shikimate kinase, shikimate kinase activity (EC 2.7.1.71)
Where:
  SKMP = 3-phosphoshikimic acid
  Shikimate kinase = any of LOC102702089, OB02G35570, OB02G39510, LOC102703068, OB06G17620, OB10G26810

Reaction 6: Chorismate synthase
Inputs: 5-enolpyruvyl-shikimate-3-phosphate + Pi
Outputs: CRSM
Location: plastid stroma
Catalysed by: OB03G21150, chorismate synthase activity (EC 4.2.3.5)
Where:
  5-enolpyruvyl-shikimate-3-phosphate = 5-O-(1-carboxyvinyl)-3-phosphoshikimic acid
  CRSM = chorismic acid

Participating genes (13): LOC102702089, LOC102703068, OB01G25690, OB02G35570, OB02G39510, OB03G21150, OB03G29160, OB06G17620, OB07G28130, OB08G25650, OB09G24480, OB10G25920, OB10G26810

These steps make up the pathway: Chorismate biosynthesis
Plant Reactome R-OBR-1119430; GO: chorismate biosynthetic process (GO:0009423)

Parent pathway: Amino acid biosynthesis